Organism: Thellungiella parvula
Source: PlantRegMap
Method: promoter scan with the factor's binding motif, no further support

Genes with the motif in their promoter (242):
Tp7g12120 Tp2g29800 Tp1g38800 Tp5g15250 Tp5g06370 Tp6g32960 Tp1g01500 Tp1g40890 Tp2g18240 Tp6g02100 Tp1g26980 Tp2g22050 Tp1g10350 Tp7g19650 Tp2g21540 Tp5g23700 Tp6g03080 Tp6g31720 Tp7g28960 Tp1g24950 Tp1g38780 Tp2g26320 Tp7g24120 Tp5g32750 Tp3g17630
Tp6g23420 Tp6g00340 Tp7g22310 Tp4g22060 Tp7g12710 Tp5g23820 Tp4g23270 Tp6g30910 Tp5g23640 Tp1g07510 Tp1g01910 Tp6g15890 Tp7g01650 Tp6g06100 Tp6g09610 Tp4g02500 Tp7g00900 Tp1g24410 Tp7g09680 Tp3g28510 Tp3g18060 Tp5g01600 Tp3g15800 Tp6g12410 Tp3g21410
Tp4g29930 Tp1g05570 Tp2g11260 Tp1g02630 Tp7g19990 Tp5g02440 Tp5g19240 Tp5g31250 Tp1g07540 Tp7g17820 Tp7g16860 Tp5g06590 Tp5g32510 Tp1g37300 Tp7g21730 Tp2g05840 Tp3g21760 Tp7g05300 Tp7g23530 Tp5g32580 Tp4g29620 Tp5g25990 Tp5g27790 Tp5g06730 Tp5g02450
Tp2g00330 Tp5g00890 Tp6g36350 Tp2g23170 Tp2g16770 Tp1g40000 Tp2g00920 Tp6g15100 Tp7g14050 Tp7g15710 Tp3g02140 Tp4g19120 Tp6g01020 Tp6g24120 Tp4g29330 Tp7g14710 Tp7g22260 Tp1g13310 Tp4g15710 Tp4g19450 Tp6g21000 Tp1g13260 Tp6g27770 Tp6g05290 Tp3g01800
Tp5g23080 Tp4g12120 Tp6g39990 Tp1g34070 Tp4g18620 Tp4g25040 Tp6g38760 Tp6g01930 Tp6g33300 Tp7g12440 Tp2g25340 Tp1g18270 Tp6g08640 Tp6g25300 Tp1g23780 Tp4g19790 Tp4g04810 Tp4g22410 Tp6g25710 Tp5g12860 Tp3g21340 Tp3g14720 Tp1g09940 Tp5g13030 Tp1g08200
Tp1g02460 Tp4g11610 Tp2g28130 Tp4g10410 Tp1g20900 Tp2g08660 Tp1g27910 Tp1g26990 Tp1g24870 Tp3g01340 Tp7g30120 Tp6g14320 Tp5g13590 Tp1g39070 Tp1g29370 Tp1g39060 Tp5g35230 Tp5g31170 Tp3g18290 Tp6g06480 Tp1g38500 Tp7g36810 Tp6g29970 Tp7g34910 Tp7g21150
Tp4g08750 Tp3g14690 Tp5g30230 Tp5g31240 Tp4g00630 Tp3g22390 Tp1g17810 Tp5g12060 Tp3g11870 Tp5g35210 Tp4g03510 Tp5g01610 Tp3g03000 Tp5g10890 Tp1g18650 Tp6g31170 Tp1g07340 Tp5g04130 Tp2g13030 Tp2g26950 Tp4g18610 Tp2g05670 Tp4g00710 Tp7g31340 Tp3g00970
Tp1g19900 Tp4g22880 Tp5g08280 Tp1g20560 Tp1g14440 Tp4g21330 Tp7g13020 Tp3g14810 Tp1g19440 Tp1g28480 Tp4g27760 Tp2g00810 Tp4g23010 Tp6g00230 Tp4g14660 Tp1g17500 Tp6g18180 Tp6g36270 Tp7g17610 Tp3g21420 Tp2g09730 Tp4g27610 Tp1g20930 Tp3g16150 Tp7g22660
Tp3g05150 Tp4g12270 Tp5g12670 Tp7g22730 Tp6g40920 Tp7g18450 Tp5g19610 Tp1g20940 Tp7g23970 Tp2g28270 Tp2g17250 Tp1g15930 Tp7g26600 Tp7g18960 Tp2g30760 Tp2g25910 Tp4g19130 Tp3g03430 Tp7g14250 Tp7g25130 Tp2g12140 Tp2g18600 Tp2g17740 Tp1g40430 Tp1g20610
Tp4g08680 Tp6g00550 Tp4g27750 Tp3g17090 Tp3g07610 Tp7g20350 Tp4g15760 Tp7g13050 Tp6g24830 Tp7g03690 Tp1g13590 Tp2g04420 Tp6g01790 Tp3g18330 Tp6g30440 Tp7g18320 Tp2g08780

Regulon: Tp4g00990 targets
